A KEGG organism pathway
Organism: Devosia rhizosphaerae (Prokaryotes > Bacteria > Alphaproteobacteria > Devosia)
Genes are placed on KEGG's reference pathway by orthology. The organism may not use every step.
Only part of this genome's gene assignments is listed here.

Genes
metH (QOV41_10995): 5-methyltetrahydrofolate--homocysteine methyltransferase [K00548; EC 2.1.1.13]
glyA (QOV41_13860): glycine hydroxymethyltransferase [K00600; EC 2.1.2.1]

This pathway is Folate transport and metabolism - Devosia rhizosphaerae.
KEGG pathway dri04981
Class: Organismal Systems > Digestive system
